Pathway: Arginine and proline metabolism - Tinamus guttatus (white-throated tinamou)
KEGG pathway tgt00330
Organism: Tinamus guttatus (white-throated tinamou) (Eukaryotes > Animals > Birds > Palaeognathae)
Derived from the reference map by orthology, which does not show that the pathway is active here.
Only part of this genome's gene assignments is listed here.
Class: Metabolism > Amino acid metabolism

[Proline metabolism (module M00972, complete in this genome)]
1. L-Ornithine <=> L-Glutamate 5-semialdehyde. L-Ornithine + 2-Oxoglutarate <=> L-Glutamate 5-semialdehyde + L-Glutamate (R00667, EC 2.6.1.13). Catalysed by ornithine--oxo-acid transaminase: OAT (104575037).
2. L-Glutamate 5-semialdehyde <=> (S)-1-Pyrroline-5-carboxylate. L-Glutamate 5-semialdehyde <=> (S)-1-Pyrroline-5-carboxylate + H2O (R03314). Non-enzymatic.
3. (S)-1-Pyrroline-5-carboxylate <=> L-Proline. L-Proline + NAD+ <=> (S)-1-Pyrroline-5-carboxylate + NADH + H+ (R01248, EC 1.5.1.2). Catalysed by pyrroline-5-carboxylate reductase: PYCR1 (104564888), PYCR3 (104580384). Alternatively: L-Proline + NADP+ <=> (S)-1-Pyrroline-5-carboxylate + NADPH + H+ (R01251, EC 1.5.1.2). Catalysed by pyrroline-5-carboxylate reductase: PYCR1, PYCR3.
4. L-Proline => (S)-1-Pyrroline-5-carboxylate. L-Proline + Quinone <=> (S)-1-Pyrroline-5-carboxylate + Hydroquinone (R01253, EC 1.5.5.2). Catalysed by proline dehydrogenase: PRODH (104568214).

[Proline biosynthesis, glutamate => proline (module M00015, complete in this genome)]
1. L-Glutamate => L-Glutamyl 5-phosphate. ATP + L-Glutamate <=> ADP + L-Glutamyl 5-phosphate (R00239, EC 2.7.2.11). Catalysed by delta-1-pyrroline-5-carboxylate synthetase: ALDH18A1 (104580850).
2. L-Glutamyl 5-phosphate => L-Glutamate 5-semialdehyde. L-Glutamate 5-semialdehyde + Orthophosphate + NADP+ <=> L-Glutamyl 5-phosphate + NADPH + H+ (R03313, EC 1.2.1.41). Catalysed by delta-1-pyrroline-5-carboxylate synthetase: ALDH18A1.
3. L-Glutamate 5-semialdehyde <=> (S)-1-Pyrroline-5-carboxylate. L-Glutamate 5-semialdehyde <=> (S)-1-Pyrroline-5-carboxylate + H2O (R03314). Non-enzymatic.
4. (S)-1-Pyrroline-5-carboxylate <=> L-Proline. Reaction R01251 (PYCR1, PYCR3), as in step 3 of module M00972.

[Polyamine biosynthesis, arginine => ornithine => putrescine (module M00134, complete in this genome)]
1. L-Arginine => L-Ornithine. L-Arginine + H2O <=> L-Ornithine + Urea (R00551, EC 3.5.3.1). Catalysed by arginase: ARG2 (104575509).
2. L-Ornithine => Putrescine. L-Ornithine <=> Putrescine + CO2 (R00670, EC 4.1.1.17). Catalysed by ornithine decarboxylase: ODC1 (104571443).

[GABA biosynthesis, eukaryotes, putrescine => GABA (module M00135, complete in this genome)]
1. Putrescine => N-Acetylputrescine. Reaction R01156.
2. N-Acetylputrescine => N4-Acetylaminobutanal. N-Acetylputrescine + H2O + Oxygen <=> N4-Acetylaminobutanal + Ammonia + Hydrogen peroxide (R04025, EC 1.4.3.4). Catalysed by monoamine oxidase: MAOA (104569720), 104569722.
3. N4-Acetylaminobutanal => 4-Acetamidobutanoate. N4-Acetylaminobutanal + NAD+ + H2O <=> 4-Acetamidobutanoate + NADH + H+ (R05050, EC 1.2.1.3). Catalysed by aldehyde dehydrogenase (NAD+): ALDH2 (104567094), 104571459, 104578558; aldehyde dehydrogenase family 9 member A1: ALDH9A1 (104578432); aldehyde dehydrogenase family 7 member A1: ALDH7A1 (104580316).
4. 4-Acetamidobutanoate => 4-Aminobutanoate. Reaction R01987.

[Polyamine biosynthesis, arginine => agmatine => putrescine => spermidine (module M00133, partly present)]
1. L-Arginine => Agmatine. L-Arginine <=> Agmatine + CO2 (R00566, EC 4.1.1.19). Catalysed by arginine decarboxylase: AZIN2 (104573002).
2. Agmatine => Putrescine. Reaction R01157.
3. New starting compound: S-Adenosyl-L-methionine => S-Adenosylmethioninamine. S-Adenosyl-L-methionine + H+ <=> S-Adenosylmethioninamine + CO2 (R00178, EC 4.1.1.50). Catalysed by S-adenosylmethionine decarboxylase: AMD1 (104573163).
4. S-Adenosylmethioninamine + Putrescine => Spermidine. S-Adenosylmethioninamine + Putrescine <=> 5'-Methylthioadenosine + Spermidine (R01920, EC 2.5.1.16). Catalysed by spermidine synthase: SRM (104568503).

[Creatine pathway (module M00047, partly present)]
1. L-Arginine <=> Guanidinoacetate. L-Arginine + Glycine <=> L-Ornithine + Guanidinoacetate (R00565, EC 2.1.4.1). Catalysed by glycine amidinotransferase: GATM (104574619).
2. Guanidinoacetate => Creatine. Reaction R01883.
3. Creatine => Phosphocreatine. ATP + Creatine <=> ADP + Phosphocreatine (R01881, EC 2.7.3.2). Catalysed by creatine kinase: CKB (104566174), CKMT2 (104573450), CKMT2 (104574291), CKMT1A (104578506); creatine kinase M-type: CKM (104572615).
4. Phosphocreatine => Creatinine. Phosphocreatine <=> Creatinine + Orthophosphate (R07420). Non-enzymatic.

[Further reactions]
  L-Glutamate 5-semialdehyde => L-Glutamate. L-Glutamate 5-semialdehyde + NADP+ + H2O <=> L-Glutamate + NADPH + H+ (R13148, EC 1.2.1.88). Catalysed by 1-pyrroline-5-carboxylate dehydrogenase: ALDH4A1 (104567101).
  L-Arginine => N(omega)-Hydroxyarginine. L-Arginine + Oxygen + NADPH + H+ <=> N(omega)-Hydroxyarginine + NADP+ + H2O (R00558, EC 1.14.13.39). Catalysed by nitric-oxide synthase, brain: NOS1 (104566767); nitric-oxide synthase, inducible: NOS2 (104580601).
  N(omega)-Hydroxyarginine => Nitric oxide. NADPH + 2 N(omega)-Hydroxyarginine + 2 Oxygen + H+ <=> NADP+ + 2 Nitric oxide + 2 L-Citrulline + 2 H2O (R00111, EC 1.14.13.39). Catalysed by nitric-oxide synthase, brain: NOS1; nitric-oxide synthase, inducible: NOS2.
  4-Guanidinobutanoate <=> 4-Aminobutanoate. 4-Guanidinobutanoate + H2O <=> 4-Aminobutanoate + Urea (R01990, EC 3.5.3.7). Catalysed by taurocyamine/4-guanidinobutanoate/3-guanidinopropanoate hydrolase: AGMAT (104569141).
  4-Aminobutanoate => 4-Guanidinobutanoate. L-Arginine + 4-Aminobutanoate <=> L-Ornithine + 4-Guanidinobutanoate (R01989, EC 2.1.4.1). Catalysed by glycine amidinotransferase: GATM.
  4-Aminobutanoate => Homocarnosine. Homocarnosine + H2O <=> 4-Aminobutanoate + L-Histidine (R01992, EC 3.4.13.18, 3.4.13.20). Catalysed by beta-Ala-His dipeptidase: CNDP1 (104576207); cytosolic nonspecific dipeptidase: CNDP2 (104578055).
  4-Aminobutyraldehyde => 4-Aminobutanoate. 4-Aminobutyraldehyde + NADP+ + H2O <=> 4-Aminobutanoate + NADPH + H+ (R01986, EC 1.2.1.3). Catalysed by aldehyde dehydrogenase (NAD+): ALDH2, 104571459, 104578558; aldehyde dehydrogenase family 9 member A1: ALDH9A1; aldehyde dehydrogenase family 7 member A1: ALDH7A1.
  4-Aminobutyraldehyde => 4-Aminobutanoate. 4-Aminobutyraldehyde + NAD+ + H2O <=> 4-Aminobutanoate + NADH + H+ (R02549, EC 1.2.1.3). Catalysed by aldehyde dehydrogenase (NAD+): ALDH2, 104571459, 104578558; aldehyde dehydrogenase family 9 member A1: ALDH9A1; aldehyde dehydrogenase family 7 member A1: ALDH7A1.
  Putrescine => N-Acetylputrescine. Acetyl-CoA + Putrescine <=> CoA + N-Acetylputrescine (R01154, EC 2.3.1.57). Catalysed by diamine N-acetyltransferase: SAT1 (104567922), SATL1 (104574549).
  S-Adenosylmethioninamine + Spermidine => Spermine. S-Adenosylmethioninamine + Spermidine <=> 5'-Methylthioadenosine + Spermine (R02869, EC 2.5.1.22). Catalysed by spermine synthase: SMS (104567160).
  Spermine => Spermidine. Spermine + Oxygen + H2O <=> Spermidine + 3-Aminopropanal + Hydrogen peroxide (R09076, EC 1.5.3.16). Catalysed by spermine oxidase: SMOX (104572568).
  L-Glutamate 5-semialdehyde => L-Glutamate. L-Glutamate 5-semialdehyde + NAD+ + H2O <=> L-Glutamate + NADH + H+ (R00245, EC 1.2.1.88). Catalysed by 1-pyrroline-5-carboxylate dehydrogenase: ALDH4A1.
  (S)-1-Pyrroline-5-carboxylate => L-Glutamate. (S)-1-Pyrroline-5-carboxylate + NAD+ + 2 H2O <=> L-Glutamate + NADH + H+ (R00707, EC 1.2.1.88). Catalysed by 1-pyrroline-5-carboxylate dehydrogenase: ALDH4A1.
  L-Proline => Hydroxyproline. L-Proline + 2-Oxoglutarate + Oxygen <=> Hydroxyproline + Succinate + CO2 (R01252, EC 1.14.11.2). Catalysed by prolyl 4-hydroxylase: P4HA2 (104565714), P4HA1 (104567952).
  L-1-Pyrroline-3-hydroxy-5-carboxylate => Hydroxyproline. Hydroxyproline + NAD+ <=> L-1-Pyrroline-3-hydroxy-5-carboxylate + NADH + H+ (R03291, EC 1.5.1.2). Catalysed by pyrroline-5-carboxylate reductase: PYCR1, PYCR3.
  L-1-Pyrroline-3-hydroxy-5-carboxylate => Hydroxyproline. Hydroxyproline + NADP+ <=> L-1-Pyrroline-3-hydroxy-5-carboxylate + NADPH + H+ (R03293, EC 1.5.1.2). Catalysed by pyrroline-5-carboxylate reductase: PYCR1, PYCR3.
  L-4-Hydroxyglutamate semialdehyde => L-erythro-4-Hydroxyglutamate. L-erythro-4-Hydroxyglutamate + NADH + H+ <=> L-4-Hydroxyglutamate semialdehyde + NAD+ + H2O (R05051, EC 1.2.1.88). Catalysed by 1-pyrroline-5-carboxylate dehydrogenase: ALDH4A1.
  L-erythro-4-Hydroxyglutamate => (4R)-4-Hydroxy-2-oxoglutarate. L-erythro-4-Hydroxyglutamate + 2-Oxoglutarate <=> (4R)-4-Hydroxy-2-oxoglutarate + L-Glutamate (R05052, EC 2.6.1.1). Catalysed by aspartate aminotransferase, cytoplasmic: GOT1 (104572533); aspartate aminotransferase, mitochondrial: GOT2 (104578221).
  L-1-Pyrroline-3-hydroxy-5-carboxylate => L-erythro-4-Hydroxyglutamate. L-1-Pyrroline-3-hydroxy-5-carboxylate + NAD+ + 2 H2O <=> L-erythro-4-Hydroxyglutamate + NADH + H+ (R04444, EC 1.2.1.88). Catalysed by 1-pyrroline-5-carboxylate dehydrogenase: ALDH4A1.
  L-1-Pyrroline-3-hydroxy-5-carboxylate => L-erythro-4-Hydroxyglutamate. L-1-Pyrroline-3-hydroxy-5-carboxylate + NADP+ + 2 H2O <=> L-erythro-4-Hydroxyglutamate + NADPH + H+ (R04445, EC 1.2.1.88). Catalysed by 1-pyrroline-5-carboxylate dehydrogenase: ALDH4A1.
  D-Proline => 1-Pyrroline-2-carboxylate. D-Proline + Oxygen <=> 1-Pyrroline-2-carboxylate + Hydrogen peroxide (R02894, EC 1.4.3.3). Catalysed by D-amino-acid oxidase: DAO (104569221).
  Peptide => L-Proline. Peptide + H2O <=> L-Proline + Peptide (R00135, EC 3.4.11.5). Catalysed by cytosol aminopeptidase: LAP3 (104573366).
  trans-3-Hydroxy-L-proline => 1-Pyrroline-2-carboxylate. trans-3-Hydroxy-L-proline <=> 1-Pyrroline-2-carboxylate + H2O (R04374, EC 4.2.1.77). Catalysed by trans-L-3-hydroxyproline dehydratase: L3HYPDH (104568158).

[Modules complete in this genome]
  Polyamine biosynthesis, arginine => ornithine => putrescine (M00134)
  GABA biosynthesis, eukaryotes, putrescine => GABA (M00135)
  Proline biosynthesis, glutamate => proline (M00015)
  Proline degradation, proline => glutamate (M00970)
  Proline metabolism (M00972)
